MapMan bin: Coenzyme metabolism > chlorophyll metabolism > chlorophyll homeostasis
Species: Brassica oleracea
Database: MapMan bin assignment (PLAZA 5.0)
Identifier: 7.13.3
Parent bin: Coenzyme metabolism > chlorophyll metabolism
Child terms with annotated genes: Coenzyme metabolism > chlorophyll metabolism > chlorophyll homeostasis > regulatory factor (BCM) (5)

Coenzyme metabolism > chlorophyll metabolism > chlorophyll homeostasis > regulatory factor (BCM) (5):
BolC1t01127H BolC3t14671H BolC3t19261H BolC4t22936H BolC7t45429H
